Organism: Durio zibethinus
Source: MapMan bin assignment (PLAZA 5.0)

Electron supply (14):
Duzib068G1345, Duzib084G0650, Duzib093G1229, Duzib128G0676, Duzib133G0762, Duzib138G0750, Duzib138G1167, Duzib168G1935, Duzib177G0020, Duzib205G1191, Duzib212G0692, Duzib251G0159, Duzib251G0745, Duzib268G0419

Delta-9 stearoyl-ACP desaturase (9):
Duzib041G0433, Duzib128G0689, Duzib212G0221, Duzib151G0426, Duzib268G1201, Duzib212G0119, Duzib268G1667, Duzib068G0464, Duzib151G1198

Delta-12/delta-15 desaturase (11):
Duzib168G2027, Duzib128G1016, Duzib150G1487, Duzib106G0572, Duzib150G0303, Duzib106G0843, Duzib114G0673, Duzib150G0627, Duzib093G1030, Duzib168G0132, Duzib093G0668

Trans-delta-3-hexadecenoic phosphatidylglycerol desaturase (1):
Duzib213G0550

MapMan bin: Lipid metabolism > fatty acid biosynthesis > fatty acid desaturation
Identifier: 5.1.7
Parent bin: Lipid metabolism > fatty acid biosynthesis
Child terms with annotated genes: Lipid metabolism > fatty acid biosynthesis > fatty acid desaturation > electron supply (14); Lipid metabolism > fatty acid biosynthesis > fatty acid desaturation > delta-9 stearoyl-ACP desaturase (9); Lipid metabolism > fatty acid biosynthesis > fatty acid desaturation > delta-12/delta-15 fatty acid desaturase (FAD2/3/6-8) (11); Lipid metabolism > fatty acid biosynthesis > fatty acid desaturation > trans-delta-3-hexadecenoic acid phosphatidylglycerol desaturase (FAD4) (1)
